PpGpp biosynthesis in Nocardia cerradoensis

Class: Purine metabolism. Proteins placed by automatic annotation (unreviewed entries).

Sub-pathway: ppGpp from GTP
Step 1 of 2: GTP diphosphokinase (EC 2.7.6.5). Genes: relA (B7C42_04361, A0A231H3S3)
  GTP + ATP = guanosine 3'-diphosphate 5'-triphosphate + AMP [RHEA:22088]
